Glycolysis in Methylococcus geothermalis

Class: Carbohydrate degradation. Proteins placed by automatic annotation (unreviewed entries).

Sub-pathway: D-glyceraldehyde 3-phosphate and glycerone phosphate from D-glucose
Step 2 of 4: glucose-6-phosphate isomerase (EC 5.3.1.9). Genes: pgi (GNH96_09860, A0A858Q8X3)
  alpha-D-glucose 6-phosphate = beta-D-fructose 6-phosphate [RHEA:11816]
Step 3 of 4: diphosphate--fructose-6-phosphate 1-phosphotransferase (EC 2.7.1.90). Genes: pfp (GNH96_09880, A0A858Q8R9)
  beta-D-fructose 6-phosphate + diphosphate = beta-D-fructose 1,6-bisphosphate + phosphate + H(+) [RHEA:13613]
Step 4 of 4: fructose-bisphosphate aldolase (EC 4.1.2.13). Genes: GNH96_02025 (A0A858Q4T6)
  beta-D-fructose 1,6-bisphosphate = D-glyceraldehyde 3-phosphate + dihydroxyacetone phosphate [RHEA:14729]

Sub-pathway: D-glyceraldehyde 3-phosphate from glycerone phosphate
Step 1 of 1: triose-phosphate isomerase (EC 5.3.1.1). Genes: tpiA (GNH96_06015, A0A858Q6V1)
  D-glyceraldehyde 3-phosphate = dihydroxyacetone phosphate [RHEA:18585]

Sub-pathway: pyruvate from D-glyceraldehyde 3-phosphate
Step 2 of 5: phosphoglycerate kinase (EC 2.7.2.3). Genes: pgk (GNH96_07040, A0A858Q7G2)
  (2R)-3-phosphoglycerate + ATP = (2R)-3-phospho-glyceroyl phosphate + ADP [RHEA:14801]
Step 3 of 5: phosphoglycerate mutase (2,3-diphosphoglycerate-dependent) (EC 5.4.2.11); phosphoglycerate mutase (2,3-diphosphoglycerate-independent) (EC 5.4.2.12). Genes: GNH96_04250 (A0A858Q628)
  (2R)-2-phosphoglycerate = (2R)-3-phosphoglycerate [RHEA:15901]
Step 4 of 5: phosphopyruvate hydratase (EC 4.2.1.11). Genes: eno (GNH96_11665, A0A858Q9L6), eno (GNH96_15580, A0A858QBF0)
  (2R)-2-phosphoglycerate = phosphoenolpyruvate + H2O [RHEA:10164]
Step 5 of 5: pyruvate kinase (EC 2.7.1.40). Genes: pyk (GNH96_00110, A0A858Q3X0)
  pyruvate + ATP = phosphoenolpyruvate + ADP + H(+) [RHEA:18157]
